DNA replication in Paenibacillus pectinilyticus

Class: Genetic information processing. Proteins placed by automatic annotation (unreviewed entries).

Member: ribonucleoside-diphosphate reductase (EC 1.17.4.1). Genes: A8709_22810 (A0A1C0ZRH6), A8709_22815 (A0A1C0ZRJ1)
  a 2'-deoxyribonucleoside 5'-diphosphate + [thioredoxin]-disulfide + H2O = a ribonucleoside 5'-diphosphate + [thioredoxin]-dithiol [RHEA:23252]
